# Bradi3g60352 targets

Organism: Brachypodium distachyon
Source: PlantRegMap
Method: promoter scan with the factor's binding motif, no further support

Genes with the motif in their promoter (752):
Bradi4g26310, Bradi4g00651, Bradi1g50135, Bradi3g32140, Bradi1g19627, Bradi1g51890, Bradi4g34460, Bradi1g53660, Bradi1g65571, Bradi1g03900, Bradi1g76314, Bradi3g50240, Bradi1g06601, Bradi4g09136, Bradi4g00486, Bradi3g59440, Bradi3g35590, Bradi1g38680, Bradi2g35700, Bradi1g16880, Bradi1g27210, Bradi1g27820, Bradi4g03571, Bradi3g03526, Bradi2g18810,
Bradi1g49960, Bradi1g58310, Bradi1g52716, Bradi2g25790, Bradi1g59010, Bradi4g07955, Bradi1g51720, Bradi3g57700, Bradi3g48060, Bradi1g49400, Bradi1g38112, Bradi4g33200, Bradi1g33710, Bradi5g04725, Bradi4g19628, Bradi2g19030, Bradi2g61235, Bradi1g02570, Bradi3g59577, Bradi2g33456, Bradi5g18480, Bradi5g00460, Bradi4g06850, Bradi3g59030, Bradi1g68462,
Bradi3g23380, Bradi1g11010, Bradi4g41488, Bradi2g50130, Bradi4g44320, Bradi1g54250, Bradi2g45983, Bradi4g30330, Bradi1g52285, Bradi1g60882, Bradi4g23880, Bradi4g03961, Bradi1g46675, Bradi2g18220, Bradi4g23440, Bradi4g31540, Bradi1g74279, Bradi2g54900, Bradi4g35880, Bradi4g12160, Bradi4g02080, Bradi3g54940, Bradi5g19440, Bradi3g51040, Bradi2g33180,
Bradi4g24650, Bradi4g18363, Bradi2g19040, Bradi5g08816, Bradi4g26790, Bradi1g60470, Bradi5g16807, Bradi3g55400, Bradi3g36820, Bradi2g51700, Bradi2g19805, Bradi3g20796, Bradi4g15360, Bradi4g16000, Bradi3g46737, Bradi2g20505, Bradi5g18571, Bradi3g45290, Bradi3g16967, Bradi3g10730, Bradi4g27376, Bradi3g17770, Bradi2g51570, Bradi1g52280, Bradi2g03687,
Bradi1g32757, Bradi2g04690, Bradi3g05880, Bradi3g35510, Bradi1g63829, Bradi3g34721, Bradi1g62745, Bradi5g25860, Bradi2g34460, Bradi2g41741, Bradi1g04215, Bradi5g21140, Bradi1g57410, Bradi1g25564, Bradi2g18491, Bradi2g59180, Bradi4g42890, Bradi1g51250, Bradi5g06242, Bradi3g56490, Bradi1g31690, Bradi3g45530, Bradi1g52125, Bradi2g28680, Bradi1g56980,
Bradi3g55890, Bradi1g15857, Bradi5g23220, Bradi4g11651, Bradi1g04140, Bradi2g07430, Bradi4g05897, Bradi1g11130, Bradi5g21620, Bradi2g18700, Bradi1g39290, Bradi3g45643, Bradi5g08372, Bradi2g03108, Bradi1g64480, Bradi1g44422, Bradi3g29087, Bradi3g29990, Bradi2g57827, Bradi1g04870, Bradi3g30104, Bradi1g09010, Bradi1g00720, Bradi4g09437, Bradi1g48173,
Bradi1g32747, Bradi4g05240, Bradi2g36000, Bradi2g39310, Bradi2g43890, Bradi2g25076, Bradi2g36660, Bradi3g13710, Bradi3g43470, Bradi3g00540, Bradi4g43650, Bradi1g29340, Bradi4g16243, Bradi3g07897, Bradi1g30400, Bradi3g08430, Bradi1g30850, Bradi1g66290, Bradi1g47340, Bradi2g53020, Bradi2g32410, Bradi1g23836, Bradi2g25030, Bradi4g39695, Bradi4g44093,
Bradi3g14250, Bradi3g30277, Bradi4g24937, Bradi1g01174, Bradi1g59850, Bradi4g21800, Bradi5g08820, Bradi1g53237, Bradi2g43077, Bradi1g32671, Bradi1g02260, Bradi1g68367, Bradi1g01830, Bradi5g03761, Bradi5g11916, Bradi2g00443, Bradi1g17090, Bradi4g23610, Bradi3g13177, Bradi1g06580, Bradi1g50520, Bradi4g23180, Bradi4g19168, Bradi3g20590, Bradi4g28966,
Bradi3g03360, Bradi2g61400, Bradi3g13389, Bradi1g19790, Bradi1g26260, Bradi3g44770, Bradi2g05832, Bradi3g60820, Bradi4g23140, Bradi2g51727, Bradi4g16920, Bradi2g52530, Bradi3g18520, Bradi4g03293, Bradi3g21360, Bradi5g05158, Bradi4g40067, Bradi3g13450, Bradi4g05484, Bradi2g12380, Bradi1g74380, Bradi1g34300, Bradi2g57770, Bradi5g16757, Bradi3g18652,
Bradi2g08440, Bradi1g30252, Bradi3g34030, Bradi1g20100, Bradi2g62410, Bradi3g19405, Bradi3g01620, Bradi5g08857, Bradi2g36970, Bradi3g10620, Bradi2g56607, Bradi5g20780, Bradi2g57664, Bradi2g16511, Bradi2g57945, Bradi3g45760, Bradi2g07890, Bradi3g60590, Bradi4g36085, Bradi1g49786, Bradi3g34481, Bradi5g13473, Bradi4g01990, Bradi2g41807, Bradi1g42530,
Bradi4g12131, Bradi2g40530, Bradi1g22940, Bradi1g76716, Bradi3g43143, Bradi4g28633, Bradi3g44526, Bradi4g29280, Bradi1g48041, Bradi4g33020, Bradi2g31967, Bradi3g30547, Bradi2g20800, Bradi2g27390, Bradi4g22656, Bradi3g55150, Bradi2g30552, Bradi1g51520, Bradi1g06090, Bradi3g41180, Bradi3g60483, Bradi1g23975, Bradi4g23622, Bradi4g41580, Bradi2g53780,
Bradi4g43950, Bradi3g45940, Bradi2g35140, Bradi1g26765, Bradi3g19875, Bradi3g05800, Bradi1g46200, Bradi2g35635, Bradi1g41770, Bradi1g57457, Bradi5g22100, Bradi4g13206, Bradi3g19477, Bradi2g06430, Bradi2g47191, Bradi4g05220, Bradi2g40000, Bradi1g06800, Bradi5g06628, Bradi1g28480, Bradi4g17060, Bradi4g33174, Bradi5g20940, Bradi3g46110, Bradi3g53350,
Bradi3g60320, Bradi2g47520, Bradi2g05080, Bradi1g18295, Bradi4g32846, Bradi3g41190, Bradi3g14590, Bradi4g03060, Bradi1g56780, Bradi1g52620, Bradi4g44712, Bradi2g12343, Bradi1g76321, Bradi4g20101, Bradi3g22680, Bradi2g23761, Bradi1g43040, Bradi2g62591, Bradi4g06665, Bradi2g13840, Bradi2g40500, Bradi2g17868, Bradi1g69370, Bradi2g02990, Bradi5g11360,
Bradi3g04020, Bradi5g21820, Bradi2g00560, Bradi1g14425, Bradi2g25566, Bradi1g50220, Bradi4g30420, Bradi1g44200, Bradi3g10737, Bradi1g53650, Bradi1g27040, Bradi1g76960, Bradi2g25390, Bradi2g16840, Bradi2g01590, Bradi3g61050, Bradi4g14040, Bradi1g38190, Bradi5g07190, Bradi2g08627, Bradi2g25400, Bradi3g33500, Bradi3g37486, Bradi4g05310, Bradi1g12180,
Bradi3g11460, Bradi4g03086, Bradi2g22505, Bradi3g00960, Bradi1g58545, Bradi2g55294, Bradi1g37307, Bradi5g22205, Bradi4g08795, Bradi2g04910, Bradi2g26216, Bradi3g03120, Bradi3g05950, Bradi1g13845, Bradi3g38020, Bradi3g00300, Bradi4g10101, Bradi3g37488, Bradi1g20790, Bradi3g19850, Bradi2g43851, Bradi5g21612, Bradi2g58850, Bradi3g12590, Bradi4g30527,
Bradi4g35296, Bradi1g11980, Bradi4g45325, Bradi2g07543, Bradi5g07750, Bradi4g05856, Bradi3g47370, Bradi5g09300, Bradi3g60050, Bradi1g61930, Bradi2g07820, Bradi2g60510, Bradi3g38580, Bradi4g43061, Bradi1g29800, Bradi2g19405, Bradi1g55876, Bradi3g17722, Bradi1g75310, Bradi4g34450, Bradi2g00570, Bradi2g47474, Bradi4g32500, Bradi1g30797, Bradi4g41540,
Bradi3g27110, Bradi1g68200, Bradi3g28003, Bradi4g41696, Bradi1g27841, Bradi3g11180, Bradi3g50700, Bradi3g08946, Bradi2g62587, Bradi3g43330, Bradi3g05590, Bradi2g02760, Bradi3g52000, Bradi1g47067, Bradi1g50140, Bradi5g08140, Bradi2g42730, Bradi3g16160, Bradi4g20197, Bradi1g63350, Bradi5g07870, Bradi2g03480, Bradi4g45420, Bradi3g06525, Bradi4g03215,
Bradi3g04640, Bradi1g59902, Bradi3g10773, Bradi4g39540, Bradi1g17430, Bradi4g05390, Bradi2g02984, Bradi4g31701, Bradi1g73310, Bradi3g46728, Bradi1g65410, Bradi5g08363, Bradi1g78255, Bradi1g36230, Bradi3g18500, Bradi3g23716, Bradi1g44870, Bradi2g34687, Bradi1g46450, Bradi4g13224, Bradi1g38010, Bradi3g17322, Bradi3g25919, Bradi4g16065, Bradi3g42716,
Bradi1g04597, Bradi3g24667, Bradi4g14750, Bradi3g40540, Bradi4g31212, Bradi1g45886, Bradi5g01167, Bradi2g59802, Bradi2g02100, Bradi1g29622, Bradi5g25767, Bradi2g47160, Bradi2g35267, Bradi2g36910, Bradi1g45970, Bradi5g07666, Bradi4g18170, Bradi3g29810, Bradi3g28583, Bradi3g22560, Bradi3g34040, Bradi1g06590, Bradi2g04680, Bradi3g07180, Bradi2g43854,
Bradi3g52695, Bradi2g33200, Bradi5g26830, Bradi1g18260, Bradi1g06861, Bradi3g41630, Bradi5g13330, Bradi4g22760, Bradi1g66455, Bradi2g35547, Bradi1g36752, Bradi1g49950, Bradi4g28081, Bradi1g48286, Bradi3g18040, Bradi3g43810, Bradi5g03075, Bradi4g07085, Bradi2g59127, Bradi1g22781, Bradi2g06130, Bradi1g52390, Bradi4g23268, Bradi1g68600, Bradi1g29611,
Bradi2g11020, Bradi3g51182, Bradi2g13560, Bradi1g63865, Bradi3g42410, Bradi1g45040, Bradi2g44864, Bradi3g03150, Bradi3g50377, Bradi1g35173, Bradi1g36277, Bradi1g68918, Bradi1g05490, Bradi2g20510, Bradi1g62790, Bradi4g12120, Bradi3g35390, Bradi1g55492, Bradi1g50250, Bradi5g06187, Bradi2g18660, Bradi1g24483, Bradi1g23640, Bradi2g45355, Bradi4g31417,
Bradi4g21841, Bradi1g26771, Bradi4g25930, Bradi2g32240, Bradi1g43440, Bradi1g71948, Bradi2g22230, Bradi2g47980, Bradi1g68620, Bradi2g26780, Bradi1g37210, Bradi5g09290, Bradi2g26490, Bradi3g46100, Bradi1g46540, Bradi1g37450, Bradi5g10440, Bradi4g39640, Bradi1g24553, Bradi1g57740, Bradi3g23040, Bradi2g39530, Bradi1g38321, Bradi2g19230, Bradi3g43692,
Bradi1g57806, Bradi4g03680, Bradi1g49550, Bradi2g37350, Bradi5g23230, Bradi2g23435, Bradi4g34790, Bradi4g16136, Bradi2g12010, Bradi3g40190, Bradi2g58830, Bradi2g41696, Bradi1g28205, Bradi2g02340, Bradi3g59470, Bradi3g24720, Bradi3g40550, Bradi2g60300, Bradi4g09306, Bradi4g07820, Bradi5g25345, Bradi2g00350, Bradi5g01280, Bradi1g73380, Bradi1g57040,
Bradi4g03690, Bradi3g24425, Bradi3g60352, Bradi2g59047, Bradi3g18100, Bradi1g24793, Bradi3g32510, Bradi1g11390, Bradi1g52230, Bradi2g47510, Bradi2g24750, Bradi1g77990, Bradi4g10961, Bradi3g11583, Bradi4g37980, Bradi2g18650, Bradi2g25078, Bradi3g34670, Bradi2g45786, Bradi2g10880, Bradi1g48320, Bradi3g21463, Bradi3g27753, Bradi3g47580, Bradi3g46950,
Bradi1g57635, Bradi1g54680, Bradi4g06840, Bradi1g69463, Bradi4g03160, Bradi1g25530, Bradi4g02570, Bradi4g29436, Bradi5g10896, Bradi5g13727, Bradi1g33505, Bradi3g55780, Bradi3g19830, Bradi4g29310, Bradi4g10690, Bradi2g53411, Bradi3g38870, Bradi3g04630, Bradi4g40517, Bradi3g30647, Bradi2g18970, Bradi1g18970, Bradi2g56190, Bradi3g16040, Bradi1g77955,
Bradi1g57860, Bradi4g36315, Bradi5g02214, Bradi3g36357, Bradi1g52210, Bradi1g28710, Bradi3g54090, Bradi4g18950, Bradi3g38325, Bradi4g38170, Bradi2g61410, Bradi2g26958, Bradi1g51710, Bradi5g27467, Bradi2g03550, Bradi1g58080, Bradi1g67545, Bradi1g07320, Bradi4g11500, Bradi3g27700, Bradi3g20677, Bradi2g11216, Bradi1g51530, Bradi1g59720, Bradi5g20300,
Bradi1g22290, Bradi1g01900, Bradi3g17320, Bradi1g73006, Bradi5g21630, Bradi2g62140, Bradi5g12914, Bradi4g26076, Bradi1g34087, Bradi2g23341, Bradi3g59020, Bradi4g44420, Bradi3g03760, Bradi4g07070, Bradi5g20150, Bradi1g36290, Bradi2g55745, Bradi3g56720, Bradi4g39790, Bradi3g30150, Bradi3g28390, Bradi1g68910, Bradi2g24880, Bradi1g45170, Bradi2g42580,
Bradi4g03220, Bradi5g10432, Bradi4g17095, Bradi2g19730, Bradi3g51990, Bradi1g05328, Bradi4g06670, Bradi3g45930, Bradi1g57745, Bradi1g03250, Bradi5g08707, Bradi4g42070, Bradi5g01926, Bradi1g12090, Bradi3g10370, Bradi2g43050, Bradi3g11512, Bradi1g65700, Bradi5g17540, Bradi1g04330, Bradi3g36380, Bradi5g17330, Bradi1g04245, Bradi1g52621, Bradi1g73870,
Bradi5g08813, Bradi1g16920, Bradi2g29960, Bradi3g14221, Bradi3g49050, Bradi2g47725, Bradi4g06360, Bradi5g08630, Bradi1g42180, Bradi4g41509, Bradi2g26121, Bradi1g57310, Bradi2g11942, Bradi1g06960, Bradi2g18530, Bradi2g34110, Bradi4g02740, Bradi1g50567, Bradi2g23070, Bradi1g70460, Bradi2g11400, Bradi5g27280, Bradi4g07060, Bradi1g10540, Bradi3g21730,
Bradi4g02500, Bradi4g34207, Bradi3g10830, Bradi5g07430, Bradi4g26410, Bradi1g38650, Bradi1g11140, Bradi3g32910, Bradi2g35461, Bradi5g06447, Bradi3g32382, Bradi4g02000, Bradi1g27995, Bradi1g47480, Bradi4g18945, Bradi1g22607, Bradi1g18180, Bradi2g32600, Bradi3g40390, Bradi2g60620, Bradi5g23880, Bradi3g16820, Bradi1g18210, Bradi2g32210, Bradi1g45210,
Bradi1g42946, Bradi3g01817
